A KEGG organism pathway
Organism: Bradysia coprophila (Eukaryotes > Animals > Insects > Diptera)
Genes are placed on KEGG's reference pathway by orthology. The organism may not use every step.

## Reactions
  Succinate + Quinone => Fumarate + Hydroquinone. Quinone + Succinate <=> Hydroquinone + Fumarate (R02164, EC 1.3.5.1). Catalysed by succinate dehydrogenase (ubiquinone) flavoprotein subunit: SdhA (119071172); succinate dehydrogenase (ubiquinone) iron-sulfur subunit: SdhB (119076703); succinate dehydrogenase (ubiquinone) cytochrome b560 subunit: 119066892; succinate dehydrogenase (ubiquinone) membrane anchor subunit: SdhD (119070381).
  Ubiquinone + NADH + H+ => Ubiquinol + NAD+. Ubiquinone + NADH + H+ + 4 H+ <=> Ubiquinol + NAD+ + 4 H+ (R11945, EC 7.1.1.2). Catalysed by NADH-ubiquinone oxidoreductase chain 1: 119082522; NADH-ubiquinone oxidoreductase chain 2: 119084560; NADH-ubiquinone oxidoreductase chain 6: 119082526; NADH dehydrogenase (ubiquinone) Fe-S protein 1: ND-75 (119068544); NADH dehydrogenase (ubiquinone) Fe-S protein 2: ND-49 (119074089); NADH dehydrogenase (ubiquinone) Fe-S protein 3: ND-30 (119073747); NADH dehydrogenase (ubiquinone) Fe-S protein 7: 119083147, 119083155; NADH dehydrogenase (ubiquinone) Fe-S protein 8: ND-23 (119074685); NADH dehydrogenase (ubiquinone) flavoprotein 1: ND-51 (119085151); NADH dehydrogenase (ubiquinone) flavoprotein 2: ND-24 (119083273).
  Ubiquinone + Succinate <=> Ubiquinol + Fumarate (R13223, EC 1.3.5.1). Catalysed by succinate dehydrogenase (ubiquinone) flavoprotein subunit: SdhA; succinate dehydrogenase (ubiquinone) iron-sulfur subunit: SdhB.

## Other genes on the map
  RFeSP (119070954): cytochrome b-c1 complex subunit Rieske, mitochondrial [K00411; EC 7.1.1.8]
  119082525: ubiquinol-cytochrome c reductase cytochrome b subunit [K00412]
  Cyt-c1 (119081060): ubiquinol-cytochrome c reductase cytochrome c1 subunit [K00413]
  UQCR-C2 (119076810): cytochrome b-c1 complex subunit 2, mitochondrial [K00415]
  119066211: cytochrome b-c1 complex subunit 6, mitochondrial-like [K00416]
  119085292: cytochrome b-c1 complex subunit 6, mitochondrial-like [K00416]
  119086069: ubiquinol-cytochrome c reductase subunit 7 [K00417]
  UQCR-Q (119071344): ubiquinol-cytochrome c reductase subunit 8 [K00418]
  ox (119084228): ubiquinol-cytochrome c reductase subunit 9 [K00419]
  119074202: ubiquinol-cytochrome c reductase subunit 10 [K00420]
  ATPsynB (119076886): F-type H+-transporting ATPase subunit b [K02127]
  ATPsynC (119067489): F-type H+-transporting ATPase subunit c [K02128]
  ATPsynE (119085459): F-type H+-transporting ATPase subunit e [K02129]
  ATPsynF (119084288): putative ATP synthase subunit f, mitochondrial [K02130]
  ATPsynCF6 (119068689): F-type H+-transporting ATPase subunit 6 [K02131]
  blw (119080020): F-type H+-transporting ATPase subunit alpha [K02132]
  ATPsynbeta (119080178): ATP synthase subunit beta, mitochondrial [K02133; EC 7.1.2.2]
  ATPsyndelta (119068030): F-type H+-transporting ATPase subunit delta [K02134]
  119081328: F-type H+-transporting ATPase subunit epsilon [K02135]
  ATPsyngamma (119080073): F-type H+-transporting ATPase subunit gamma [K02136]
  ATPsynO (119078094): F-type H+-transporting ATPase subunit O [K02137]
  ATPsynD (119077797): F-type H+-transporting ATPase subunit d [K02138]
  ATPsynG (119066324): F-type H+-transporting ATPase subunit g [K02140]
  VhaSFD (119066194): V-type H+-transporting ATPase subunit H [K02144]
  119067470: V-type proton ATPase catalytic subunit A [K02145; EC 7.1.2.2]
  VhaAC39-1 (119071848): V-type H+-transporting ATPase subunit d [K02146]
  Vha55 (119072327): V-type H+-transporting ATPase subunit B [K02147]
  119081781: V-type H+-transporting ATPase subunit C [K02148]
  Vha26 (119075174): V-type H+-transporting ATPase subunit E [K02150]
  Vha14-1 (119068151): V-type H+-transporting ATPase subunit F [K02151]
  119074391: V-type H+-transporting ATPase subunit e [K02153]
  Vha16-1 (119079125): V-type proton ATPase 16 kDa proteolipid subunit [K02155]
  119082220: V-type proton ATPase 16 kDa proteolipid subunit-like [K02155]
  119082523: LOW QUALITY PROTEIN: cytochrome c oxidase subunit 1-like [K02256; EC 7.1.1.9]
  119084559: LOW QUALITY PROTEIN: cytochrome c oxidase subunit 1-like [K02256; EC 7.1.1.9]
  Cox10 (119066441): protoheme IX farnesyltransferase, mitochondrial [K02257; EC 2.5.1.141]
  Cox11 (119078266): cytochrome c oxidase assembly protein subunit 11 [K02258]
  119068770: cytochrome c oxidase assembly protein COX15 homolog [K02259; EC 1.17.99.9]
  119084558: cytochrome c oxidase subunit 2 [K02261]
  COX4 (119082380): cytochrome c oxidase subunit 4 [K02263]
  119079711: cytochrome c oxidase subunit 5A, mitochondrial-like [K02264]
  119083470: cytochrome c oxidase subunit 5A, mitochondrial-like [K02264]
  119072088: cytochrome c oxidase subunit 5b [K02265]
  levy (119079394): cytochrome c oxidase subunit 6a [K02266]
  119069832: cytochrome c oxidase subunit 6c [K02268]
  COX7A (119069763): cytochrome c oxidase subunit 7a [K02270]
  119072600: cytochrome c oxidase subunit 7c [K02272]
  VhaPPA1-1 (119080521): V-type H+-transporting ATPase 21kDa proteolipid subunit [K03661]
  119072594: V-type proton ATPase subunit S1-like [K03662]
  ND-18 (119084172): NADH dehydrogenase (ubiquinone) Fe-S protein 4 [K03937]
  ND-15 (119076317): NADH dehydrogenase (ubiquinone) Fe-S protein 5 [K03938]
  ND-13A (119076321): NADH dehydrogenase (ubiquinone) Fe-S protein 6 [K03939]
  119084822: NADH dehydrogenase (ubiquinone) 1 alpha subcomplex subunit 1 [K03945]
  ND-MLRQ (119069288): NADH dehydrogenase (ubiquinone) 1 alpha subcomplex subunit 4 [K03948]
  ND-13B (119074353): NADH dehydrogenase (ubiquinone) 1 alpha subcomplex subunit 5 [K03949]
  ND-B14 (119085543): NADH dehydrogenase (ubiquinone) 1 alpha subcomplex subunit 6 [K03950]
  119078651: NADH dehydrogenase (ubiquinone) 1 alpha subcomplex subunit 7 [K03951]
  ND-19 (119080797): NADH dehydrogenase (ubiquinone) 1 alpha subcomplex subunit 8 [K03952]
  ND-39 (119071505): NADH dehydrogenase (ubiquinone) 1 alpha subcomplex subunit 9 [K03953]
  ND-42 (119084100): NADH dehydrogenase (ubiquinone) 1 alpha subcomplex subunit 10 [K03954]
  ND-ACP (119085113): NADH dehydrogenase (ubiquinone) 1 alpha/beta subcomplex 1, acyl-carrier protein [K03955]
  ND-B14.7 (119066172): NADH dehydrogenase (ubiquinone) 1 alpha subcomplex subunit 11 [K03956]
  ND-MNLL (119084910): NADH dehydrogenase (ubiquinone) 1 beta subcomplex subunit 1 [K03957]
  119069135: NADH dehydrogenase (ubiquinone) 1 beta subcomplex subunit 2 [K03958]
  ND-B12 (119071097): NADH dehydrogenase (ubiquinone) 1 beta subcomplex subunit 3 [K03959]
  ND-B15 (119069717): NADH dehydrogenase (ubiquinone) 1 beta subcomplex subunit 4 [K03960]
  ND-SGDH (119080529): NADH dehydrogenase (ubiquinone) 1 beta subcomplex subunit 5 [K03961]
  ND-B17 (119077153): NADH dehydrogenase (ubiquinone) 1 beta subcomplex subunit 6 [K03962]
  ND-B18 (119073903): NADH dehydrogenase (ubiquinone) 1 beta subcomplex subunit 7 [K03963]
  ND-ASHI (119075816): NADH dehydrogenase (ubiquinone) 1 beta subcomplex subunit 8 [K03964]
  ND-B22 (119066375): NADH dehydrogenase (ubiquinone) 1 beta subcomplex subunit 9 [K03965]
  ND-PDSW (119085364): NADH dehydrogenase (ubiquinone) 1 beta subcomplex subunit 10 [K03966]
  ND-B14.5B (119078505): NADH dehydrogenase (ubiquinone) 1 subunit C2 [K03968]
  119073776: cytochrome c-like [K08738]
  119076965: cytochrome c [K08738]
  NP15.6 (119078053): NADH dehydrogenase (ubiquinone) 1 beta subcomplex subunit 11 [K11351]
  ND-B17.2 (119078548): NADH dehydrogenase (ubiquinone) 1 alpha subcomplex subunit 12 [K11352]
  ND-B16.6 (119077023): NADH dehydrogenase (ubiquinone) 1 alpha subcomplex subunit 13 [K11353]
  Nurf-38 (119067717): inorganic pyrophosphatase [K11726; EC 3.6.1.1]

This pathway is Oxidative phosphorylation - Bradysia coprophila.
KEGG pathway bcoo00190
Class: Metabolism > Energy metabolism

## Modules complete in this genome
  NADH dehydrogenase (ubiquinone) Fe-S protein/flavoprotein complex, mitochondria (M00143)
  Succinate dehydrogenase (ubiquinone) (M00148)
  Cytochrome bc1 complex respiratory unit (M00151)
  V-type ATPase, eukaryotes (M00160)
